Path2Models BMID000000141686: Ubiquinone and other terpenoid-quinone biosynthesis
Organism: Mycoplasma leachii (strain DSM 21131 / NCTC 10133 / N29 / PG50)
1 reaction.
The model assigns no subsystems; reactions are grouped by the KEGG pathway of their KEGG reaction, so a group may be only a fragment of its pathway. Arrows are two-way because the pipeline did not curate directions.

1. chorismate hydroxymutase, EC 5.4.4.2, 5.4.99.6
   chorismate(2-) ⇌ isochorismate(2-)  (intracellular)